# Protein homeostasis > ubiquitin-proteasome system > ubiquitin-fold protein conjugation > ubiquitin conjugation (ubiquitylation) > ubiquitin-ligase E3 activities > RING-domain E3 ligase activities > E3 ubiquitin ligase (DA2)

Organism: Magnolia biondii
Source: MapMan bin assignment (PLAZA 5.0)

Genes assigned to this bin (3):
- MBI15_g07476_MAGBIO
- MBI10_g30422_MAGBIO
- MBI07_g23222_MAGBIO

Identifier: 19.2.2.1.4.3.6
Parent bin: Protein homeostasis > ubiquitin-proteasome system > ubiquitin-fold protein conjugation > ubiquitin conjugation (ubiquitylation) > ubiquitin-ligase E3 activities > RING-domain E3 ligase activities
